AGORA2 Brevundimonas subvibrioides ATCC 15264: Arginine and proline metabolism
Organism: Brevundimonas subvibrioides ATCC 15264
19 reactions and 16 genes.

- 5-Deoxyadenosine + H2O => 5-deoxyribose + Adenine in the cytosol. 5-deoxyadenosine nuclosidase, no gene assigned.
- N(2)-acetyl-L-ornithine + 2-Oxoglutarate <=> 2-acetamido-5-oxopentanoate + L-glutamate in the cytosol. acetylornithine transaminase (EC 2.6.1.11), encoded by BRESU_RS16595. MetaNetX MNXR30610.
- ATP + L-glutamate => ADP + L-Glutamate 5-phosphate in the cytosol. glutamate 5-kinase (EC 2.7.2.11), encoded by BRESU_RS04485. MetaNetX MNXR32778.
- L-Glutamate 5-phosphate + H+ + NADPH <=> L-Glutamate 5-semialdehyde + NADP+ + phosphate in the cytosol. Glutamate-5-semialdehyde dehydrogenase, reversible (EC 1.2.1.41), encoded by BRESU_RS04480. MetaNetX MNXR2454.
- N(2)-acetyl-L-ornithine + L-glutamate <=> N-acetyl-L-glutamate(2-) + Ornithine in the cytosol. ornithine transacetylase (EC 2.3.1.35), encoded by BRESU_RS00115. MetaNetX MNXR32051.
- N-acetyl-L-glutamate(2-) + ATP => N-acetyl-L-gamma-glutamyl phosphate(3-) + ADP in the cytosol. acetylglutamate kinase (EC 2.7.2.8), encoded by BRESU_RS02590 or BRESU_RS16435. MetaNetX MNXR382.
- L-arginine + H+ => agmatinium(2+) + CO2 in the cytosol. arginine decarboxylase (EC 4.1.1.19), no gene assigned. MetaNetX MNXR778.
- agmatinium(2+) + H2O => N-Carbamoylputrescine + Ammonium in the cytosol. Agmantine deiminase (EC 3.5.3.12), encoded by BRESU_RS16265. MetaNetX MNXR81576.
- H2O + 2 H+ + N-Carbamoylputrescine => CO2 + Ammonium + Putrescine in the cytosol. N-Carbamoylputrescine amidase (EC 3.5.1.53), no gene assigned. MetaNetX MNXR82011.
- L-arginine + Succinyl-CoA => CoA + H+ + N2-Succinyl-L-arginine in the cytosol. Arginine succinyltransferase (EC 2.3.1.109), encoded by BRESU_RS06650. MetaNetX MNXR879.
- 2 H2O + 2 H+ + N2-Succinyl-L-arginine => CO2 + 2 Ammonium + N2-Succinyl-L-ornithine in the cytosol. Succinylarginine dihydrolase (EC 2.6.1.69), encoded by BRESU_RS06640. MetaNetX MNXR84149.
- 2-Oxoglutarate + erythro-4-hydroxy-L-glutamate(1-) => 4-hydroxy-2-oxoglutarate(2-) + L-glutamate in the cytosol. L-Erythro-4-Hydroxyglutamate:2-Oxoglutarate Aminotransferase (EC 2.6.1.1), encoded by BRESU_RS11430 or BRESU_RS08990. MetaNetX MNXR33771.
- 4-hydroxy-2-oxoglutarate(2-) <=> glyoxylate + Pyruvate in the cytosol. 2-dehydro-3-deoxy-phosphogluconate aldolase (EC 4.1.2.14), encoded by BRESU_RS04260 and BRESU_RS04260. MetaNetX MNXR1487.
- 5-Methylthioadenosine + H2O => 5-Methylthio-D-ribose + Adenine in the cytosol. methylthioadenosine nucleosidase (EC 3.2.2.16), encoded by BRESU_RS08080 and BRESU_RS08080. MetaNetX MNXR3638.
- NADP+ + L-proline <=> 1-Pyrroline-5-carboxylate + 2 H+ + NADPH in the cytosol. L-ProlineNADP+ 5-oxidoreductase (EC 1.5.1.2), encoded by BRESU_RS14105. MetaNetX MNXR7299.
- NAD+ + L-proline => 1-Pyrroline-5-carboxylate + 2 H+ + NADH in the cytosol. L-ProlineNAD+ 5-Oxidoreductase (EC 1.5.1.2, 1.5.99.8), encoded by BRESU_RS14105. Rhea 14108; KEGG R01248; MetaNetX MNXR102303.
- FAD + L-proline => 1-Pyrroline-5-carboxylate + FADH2 + H+ in the cytosol. Proline Dehydrogenase (EC 1.5.-.-, 1.5.99.8), encoded by BRESU_RS16190. KEGG R10507; MetaNetX MNXR103187.
- trans-4-hydroxy-L-proline + FAD <=> L-1-Pyrroline-3-hydroxy-5-carboxylate + FADH2 + H+ in the cytosol. Proline dehydrogenase (trans-4-Hydroxy-L-proline) (EC 1.5.99.8), encoded by BRESU_RS16190. MetaNetX MNXR85051.
- H2O + NAD+ + N2-Succinyl-L-glutamate 5-semialdehyde => 2 H+ + NADH + N2-Succinyl-L-glutamate in the cytosol. Succinylglutamic semialdehyde dehydrogenase (EC 1.2.1.71), encoded by BRESU_RS06645. MetaNetX MNXR4831.